# Do006111.1 targets

Organism: Dichanthelium oligosanthes
Source: PlantRegMap
Method: promoter motif matches that lie in conserved elements or pass the FunTFBS conservation filter

Targets with a functional binding site (FunTFBS) (8):
Do002126.1, Do009385.1, Do010512.1, Do015736.1, Do016188.1, Do020962.1, Do021203.1, Do029571.1

Targets with a motif in a conserved element (54):
Do000905.1, Do001065.1, Do001113.1, Do001471.1, Do001648.1, Do001905.1, Do002349.1, Do003265.1, Do003553.1, Do003557.1, Do003781.1, Do003995.1, Do004421.1, Do004480.1, Do005289.1, Do006140.1, Do008767.1, Do010043.1, Do010662.1, Do011037.1, Do012334.1, Do012433.1, Do012492.1, Do012792.1, Do013525.1,
Do013602.1, Do014767.1, Do014896.1, Do014903.1, Do015869.1, Do016647.1, Do017864.1, Do017868.1, Do018947.1, Do019028.1, Do019155.1, Do019190.1, Do019220.1, Do019687.1, Do021037.1, Do021214.1, Do021350.1, Do022816.1, Do022894.1, Do023243.1, Do023486.1, Do024528.1, Do025667.1, Do026724.1, Do027962.1,
Do028170.1, Do028705.1, Do028804.1, Do028871.1
